# Multi-process regulation > TOR (Target Of Rapamycin) signalling > TORC complex > regulatory component RAPTOR

Organism: Oryza sativa Japonica Group
Source: MapMan bin assignment (MapMan store resource 541)

Genes assigned to this bin (2):
- LOC9266997 (regulatory-associated protein of TOR 1-like)
- LOC4351289 (regulatory-associated protein of TOR 1-like)

Identifier: 27.10.1.2
Parent bin: Multi-process regulation > TOR (Target Of Rapamycin) signalling > TORC complex
